Regulon: LOC104802460 targets
Species: Tarenaya hassleriana
Database: PlantRegMap
Product: axial regulator YABBY 1-like
Method: promoter motif matches that lie in conserved elements or pass the FunTFBS conservation filter

Targets with a functional binding site (FunTFBS) (9):
LOC104823867, LOC104823866, LOC104814877, LOC104820764, LOC104814117, LOC104817784, LOC104809710, LOC104820060, LOC104802863

Targets with a motif in a conserved element (16):
LOC104802591 LOC104803523 LOC104803607 LOC104808758 LOC104808869 LOC104808870 LOC104813366 LOC104818903 LOC104819228 LOC104823462 LOC104823709 LOC104824935 LOC104824995 LOC104827078 TRNAA-CGC TRNAE-CUC
